Transport, extracellular in Auraticoccus monumenti MON 2 2
Subsystem of EMBL GEMs Auraticoccus monumenti MON 2 2, a genome-scale metabolic model of Auraticoccus monumenti MON 2 2. It holds 26 reactions and 19 genes.
The model file names no subsystems; reactions are grouped by the subsystem or pathway that their identifiers have in BiGG, VMH, KEGG or MetaCyc, so a group may be only a fragment of its pathway.

1. Acetaldehyde reversible transport (ACALDt)
   Acetaldehyde [extracellular space] ⇌ Acetaldehyde [cytosol]
   Genes: none (spontaneous)

2. N-acetylneuraminate proton symport (ACNAMt2)
   N-Acetylneuraminate [extracellular space] + H+ [extracellular space] → N-Acetylneuraminate [cytosol] + H+ [cytosol]
   Genes: WP_090597068.1

3. D arabinose reversible transport (ARAB_Dt)
   D Arabinose [extracellular space] ⇌ D Arabinose [cytosol]

4. L arganine reversible transport via proton symport (ARGt2r)
   L-Arginine [extracellular space] + H+ [extracellular space] → L-Arginine [cytosol] + H+ [cytosol]
   Genes: WP_090591271.1

5. ARGtiDF (ARGt5r)
   L-Arginine [extracellular space] ⇌ L-Arginine [cytosol]
   Genes: WP_090590071.1

6. Benzoate transport (diffusion) (BZt)
   Benzoate [extracellular space] ⇌ Benzoate [cytosol]
   Genes: none (spontaneous)

7. Choline transport via proton symport (CHLt2)
   Choline [extracellular space] + H+ [extracellular space] ⇌ Choline [cytosol] + H+ [cytosol]

8. CO2 transporter via diffusion (CO2t)
   CO2 [extracellular space] ⇌ CO2 [cytosol]
   Genes: none (spontaneous)

9. D lactate transport via proton symport (D_LACt2)
   H+ [extracellular space] + D-Lactate [extracellular space] ⇌ H+ [cytosol] + D-Lactate [cytosol]

10. L-fucose transport via proton symport (FUCt)
   L-Fucose [extracellular space] + H+ [extracellular space] ⇌ L-Fucose [cytosol] + H+ [cytosol]
   Genes: WP_090597032.1

11. Guanine reversible transport via proton symport (GUAt2r)
   Guanine [extracellular space] + H+ [extracellular space] → Guanine [cytosol] + H+ [cytosol]
   Genes: WP_090597168.1

12. H2O transport via diffusion (H2Ot)
   H2O [extracellular space] ⇌ H2O [cytosol]
   Genes: none (spontaneous)

13. H2St
   Hydrogen sulfide [extracellular space] ⇌ Hydrogen sulfide [cytosol]
   Genes: none (spontaneous)

14. Hypoxanthine reversible transport via proton symport (HXANt2r)
   H+ [extracellular space] + Hypoxanthine [extracellular space] → H+ [cytosol] + Hypoxanthine [cytosol]
   Genes: WP_090597168.1

15. L-idonate transport via proton symport, reversible (IDONt2r), EC 3.6.3
   H+ [extracellular space] + L-Idonate [extracellular space] ⇌ H+ [cytosol] + L-Idonate [cytosol]

16. Potassium reversible transport  via proton symport (Kt2r)
   H+ [extracellular space] + Potassium [extracellular space] → H+ [cytosol] + Potassium [cytosol]
   Genes: WP_090590801.1 or WP_090596656.1 or (WP_090590798.1 and WP_090590801.1)

17. LYStiDF (LYSt5r)
   L-Lysine [extracellular space] ⇌ L-Lysine [cytosol]
   Genes: WP_090590071.1

18. Sodium proton antiporter  HNA is 11 (NAt3_1)
   Sodium [cytosol] + H+ [extracellular space] → H+ [cytosol] + Sodium [extracellular space]
   Genes: WP_090589895.1 or WP_090591438.1 or WP_090591440.1 or WP_090591447.1 or WP_090594749.1 or WP_090594941.1 or WP_090596154.1 or WP_090596348.1 or WP_090596825.1

19. Ammonia reversible transport (NH4t)
   Ammonium [extracellular space] ⇌ Ammonium [cytosol]
   Genes: WP_090597113.1 (can also be spontaneous)

20. NO transport (diffusion) (NOt)
   Nitric oxide [extracellular space] ⇌ Nitric oxide [cytosol]

21. O2 transport  diffusion (O2t)
   O2 [extracellular space] ⇌ O2 [cytosol]
   Genes: none (spontaneous)

22. Ornithine transport via diffusion (ORNt)
   Ornithine [extracellular space] ⇌ Ornithine [cytosol]
   Genes: WP_090590071.1

23. Pantothenate reversible transport via proton symport (PNTOt2)
   H+ [extracellular space] + (R)-Pantothenate [extracellular space] ⇌ H+ [cytosol] + (R)-Pantothenate [cytosol]
   Genes: WP_090595970.1

24. Spermidine transport out via proton antiport (SPMDt3)
   Spermidine [cytosol] + H+ [extracellular space] → H+ [cytosol] + Spermidine [extracellular space]
   Genes: WP_090597068.1

25. Succinate transport via proton symport (SUCCt2r)
   H+ [extracellular space] + Succinate [extracellular space] ⇌ H+ [cytosol] + Succinate [cytosol]

26. Xanthosine transport in via proton symport (XTSNt2)
   H+ [extracellular space] + Xanthosine [extracellular space] ⇌ H+ [cytosol] + Xanthosine [cytosol]

Genes: WP_090597068.1, WP_090591271.1, WP_090590071.1, WP_090597032.1, WP_090597168.1, WP_090590801.1, WP_090596656.1, WP_090590798.1, WP_090589895.1, WP_090591438.1, WP_090591440.1, WP_090591447.1, WP_090594749.1, WP_090594941.1, WP_090596154.1, WP_090596348.1, WP_090596825.1, WP_090597113.1, WP_090595970.1